5-phospho-alpha-D-ribose 1-diphosphate biosynthesis in Aotus nancymaae

Class: Metabolic intermediate biosynthesis. Proteins placed by automatic annotation (unreviewed entries).

Sub-pathway: 5-phospho-alpha-D-ribose 1-diphosphate from D-ribose 5-phosphate (route I)
Step 1 of 1: ribose-phosphate diphosphokinase (EC 2.7.6.1). Genes: PRPS2 (A0A2K5EB27)
  D-ribose 5-phosphate + ATP = 5-phospho-alpha-D-ribose 1-diphosphate + AMP + H(+) [RHEA:15609]

Not placed at a step:
Other members. Genes: ENSANAG00000030441.1 (A0A2K5DXD1)
